# Lipopolysaccharide biosynthesis - Starkeya sp. ORNL1
KEGG pathway star00540
Organism: Starkeya sp. ORNL1 (Prokaryotes > Bacteria > Alphaproteobacteria > Starkeya)
Projected from a reference pathway through KEGG orthologs, so not all of it need apply to this organism.
Class: Metabolism > Glycan biosynthesis and metabolism

KDO2-lipid A biosynthesis, Raetz pathway, LpxL-LpxM type (module M00060, partly present):
1) UDP-N-acetyl-alpha-D-glucosamine => UDP-3-O-(3-hydroxytetradecanoyl)-N-acetylglucosamine. (3R)-3-Hydroxytetradecanoyl-[acyl-carrier protein] + UDP-N-acetyl-alpha-D-glucosamine <=> Acyl-carrier protein + UDP-3-O-(3-hydroxytetradecanoyl)-N-acetylglucosamine (R04567, EC 2.3.1.129). Catalysed by UDP-N-acetylglucosamine acyltransferase: lpxA (G3545_03730).
2) UDP-3-O-(3-hydroxytetradecanoyl)-N-acetylglucosamine => UDP-3-O-(3-hydroxytetradecanoyl)-D-glucosamine. UDP-3-O-(3-hydroxytetradecanoyl)-N-acetylglucosamine + H2O <=> UDP-3-O-(3-hydroxytetradecanoyl)-D-glucosamine + Acetate (R04587, EC 3.5.1.108). Catalysed by UDP-3-O-[3-hydroxymyristoyl] N-acetylglucosamine deacetylase: G3545_23935.
3) UDP-3-O-(3-hydroxytetradecanoyl)-D-glucosamine => UDP-2,3-bis(3-hydroxytetradecanoyl)glucosamine. UDP-3-O-(3-hydroxytetradecanoyl)-D-glucosamine + (3R)-3-Hydroxytetradecanoyl-[acyl-carrier protein] <=> UDP-2,3-bis(3-hydroxytetradecanoyl)glucosamine + Acyl-carrier protein (R04550, EC 2.3.1.191). Catalysed by UDP-3-O-[3-hydroxymyristoyl] glucosamine N-acyltransferase: lpxD (G3545_20220), lpxD (G3545_03740).
4) UDP-2,3-bis(3-hydroxytetradecanoyl)glucosamine => Lipid X. UDP-2,3-bis(3-hydroxytetradecanoyl)glucosamine + H2O <=> UMP + Lipid X (R04549, EC 3.6.1.54). Catalysed by UDP-2,3-diacylglucosamine hydrolase: G3545_03725.
5) UDP-2,3-bis(3-hydroxytetradecanoyl)glucosamine + Lipid X => Lipid A disaccharide. UDP-2,3-bis(3-hydroxytetradecanoyl)glucosamine + Lipid X <=> UDP + Lipid A disaccharide (R04606, EC 2.4.1.182). Catalysed by lipid-A-disaccharide synthase: lpxB (G3545_03720).
6) Lipid A disaccharide => 2,3,2'3'-Tetrakis(3-hydroxytetradecanoyl)-D-glucosaminyl-1,6-beta-D-glucosamine 1,4'-bisphosphate. ATP + Lipid A disaccharide <=> ADP + 2,3,2'3'-Tetrakis(3-hydroxytetradecanoyl)-D-glucosaminyl-1,6-beta-D-glucosamine 1,4'-bisphosphate (R04657, EC 2.7.1.130). Catalysed by tetraacyldisaccharide 4'-kinase: G3545_10285.
7) 2,3,2'3'-Tetrakis(3-hydroxytetradecanoyl)-D-glucosaminyl-1,6-beta-D-glucosamine 1,4'-bisphosphate => 3-Deoxy-D-manno-octulosonyl-lipid IV(A). 2,3,2'3'-Tetrakis(3-hydroxytetradecanoyl)-D-glucosaminyl-1,6-beta-D-glucosamine 1,4'-bisphosphate + CMP-3-deoxy-D-manno-octulosonate <=> 3-Deoxy-D-manno-octulosonyl-lipid IV(A) + CMP (R04658, EC 2.4.99.12). Catalysed by 3-deoxy-D-manno-octulosonic-acid transferase: G3545_10280.
8) 3-Deoxy-D-manno-octulosonyl-lipid IV(A) => KDO2-lipid IVA. 3-Deoxy-D-manno-octulosonyl-lipid IV(A) + CMP-3-deoxy-D-manno-octulosonate <=> KDO2-lipid IVA + CMP (R05074, EC 2.4.99.13). Catalysed by 3-deoxy-D-manno-octulosonic-acid transferase: G3545_10280.
9) KDO2-lipid IVA => Lauroyl-KDO2-lipid IV(A). Dodecanoyl-[acyl-carrier protein] + KDO2-lipid IVA <=> Lauroyl-KDO2-lipid IV(A) + Acyl-carrier protein (R05146, EC 2.3.1.241). Catalysed by Kdo2-lipid IVA lauroyltransferase/acyltransferase: G3545_07655.
10) Lauroyl-KDO2-lipid IV(A) => KDO2-lipid A. Reaction R05075. No gene is listed for this step.

Further reactions:
D-Arabinose 5-phosphate => 3-Deoxy-D-manno-octulosonate 8-phosphate. 3-Deoxy-D-manno-octulosonate 8-phosphate + Orthophosphate <=> Phosphoenolpyruvate + D-Arabinose 5-phosphate + H2O (R03254, EC 2.5.1.55). Catalysed by 2-dehydro-3-deoxyphosphooctonate aldolase (KDO 8-P synthase): kdsA (G3545_04090).
3-Deoxy-D-manno-octulosonate => CMP-3-deoxy-D-manno-octulosonate. CTP + 3-Deoxy-D-manno-octulosonate <=> Diphosphate + CMP-3-deoxy-D-manno-octulosonate (R03351, EC 2.7.7.38). Catalysed by 3-deoxy-manno-octulosonate cytidylyltransferase (CMP-KDO synthetase): G3545_16805.
Octadecanoyl-[acyl-carrier protein] + H. pylori KDO2-lipid IVA <=> Stearoyl-KDO2-lipid IVA + Acyl-carrier protein (R12193, EC 2.3.1.-). Catalysed by Kdo2-lipid IVA lauroyltransferase/acyltransferase: G3545_07655.
D-Arabinose 5-phosphate <=> D-Ribulose 5-phosphate (R01530, EC 5.3.1.13). Catalysed by arabinose-5-phosphate isomerase: G3545_04085.
3-Deoxy-D-manno-octulosonyl-lipid IV(A) + CMP-3-deoxy-D-manno-octulosonate <=> Di[3-deoxy-D-manno-octulosonyl]-lipid IV(A) + CMP (R06285, EC 2.4.99.13). Catalysed by 3-deoxy-D-manno-octulosonic-acid transferase: G3545_10280.
